# midface hypoplasia, hearing impairment, elliptocytosis, and nephrocalcinosis

Organism: Mus musculus
Source: Rat Genome Database disease ontology annotations
Evidence codes: ISO sequence orthology

A syndrome characterized by midface hypoplasia, hearing impairment, elliptocytosis, and nephrocalcinosis that has material basis in hemizygous mutation in the AMMECR1 gene on chromosome Xq23.

Genes annotated directly (1):
- Ammecr1 (AMMECR nuclear protein 1): ISO from OMIM; ISO from ClinVar PMID:25741868

Identifier: DOID:0111859
Synonyms: AMMECR1-RELATED CONDITION; MFHIEN
Parent terms: is a X-linked recessive disease; is a nephrocalcinosis; is a syndrome; is a hereditary elliptocytosis; is a Hearing Loss; is a Craniofacial Abnormalities
